Target: Ppp1r15b
Organism: Mus musculus (translated from human by orthology)
Identifier: Q8BFW3
Protein name: Protein phosphatase 1 regulatory subunit 15B

Regulation collected from pathway and interaction resources:
Ar (Androgen receptor) regulates transcription of Ppp1r15b [HTRIdb; PMID 20610535]
Nfe2l2 (Nuclear factor erythroid 2-related factor 2) induces transcription of Ppp1r15b [ExTRI, NTNU.Curated; PMID 18769717]
Binding partners, no direction known: Ppp1ca [HINT, HPRD, IntAct, Lit-BM-17, SPIKE; PMID 21382349, 22321011, 28330616, 15231748]; Ppp1cc [HINT, IntAct, Lit-BM-17; PMID 21382349, 23080069, 26307080, 28330616, 33961781]